AMP biosynthesis via salvage pathway in Dyadobacter soli

Class: Purine metabolism. Proteins placed by automatic annotation (unreviewed entries).

Sub-pathway: AMP from ADP
Step 1 of 1: adenylate kinase (EC 2.7.4.3). Genes: adk (SAMN04487996_11878, A0A1G7TWM1)
  AMP + ATP = 2 ADP [RHEA:12973]
